Klebsiella michiganensis YL6-1
==============================

Carbohydrate-active enzymes of this genome, by CAZy family (locus or protein name [GenBank protein]).
Taxonomy ID: 1134687
Lineage: cellular organisms; Bacteria; Pseudomonadati; Pseudomonadota; Gammaproteobacteria; Enterobacterales; Enterobacteriaceae; Klebsiella
Glycoside Hydrolases (GH) in 91 proteins; GlycosylTransferases (GT) in 53 proteins; Polysaccharide Lyases (PL) in 7 proteins; Carbohydrate Esterases (CE) in 5 proteins; Auxiliary Activitys (AA) in 1 proteins; Carbohydrate-Binding Modules (CBM) in 22 proteins

GH1
  LDP80_21380 [ULF56995.1]
  LDP80_04190 [ULF59171.1]
  LDP80_05810 [ULF59469.1]
  LDP80_04840 [ULF59287.1]
  LDP80_07050 [ULF59690.1]
  LDP80_19495 [ULF56653.1]
  LDP80_08555 (AscB) [ULF59966.1]
  LDP80_05895 [ULF59486.1]
  LDP80_12420 [ULF60655.1]
GH2
  LDP80_03370 (EbgA) [ULF59021.1]
  LDP80_12965 [ULF60755.1]
GH3
  LDP80_16035 [ULF56021.1]
  LDP80_17150 (NagZ) [ULF56232.1]
  LDP80_08600 (BglX) [ULF59975.1]
  LDP80_10830 [ULF60374.1]
GH4
  LDP80_18075 [ULF56399.1]
  LDP80_26295 [ULF57872.1]
  LDP80_00100 [ULF58413.1]
  LDP80_09705 [ULF60181.1]
  LDP80_00490 [ULF58483.1]
  LDP80_16190 [ULF56051.1]
GH5+CBM35
  LDP80_05805 [ULF61101.1]
GH8
  LDP80_01155 [ULF58607.1]
  LDP80_01220 (BcsZ) [ULF58619.1]
GH13
  LDP80_10130 (AmyA) [ULF60248.1]
  LDP80_13925 (TreY) [ULF60932.1]
  LDP80_26285 (TreC) [ULF57870.1]
  LDP80_12170 [ULF60610.1]
  LDP80_00935 [ULF58567.1]
GH18
  LDP80_16400 [ULF56093.1]
GH18+CBM5
  LDP80_20770 [ULF56883.1]
  LDP80_24805 [ULF57619.1]
GH19+CBM73
  LDP80_23775 [ULF57423.1]
GH23
  LDP80_27230 [ULF58052.1]
  LDP80_24955 (SltY) [ULF57648.1]
  LDP80_19150 [ULF61249.1]
  LDP80_10810 (EmtA) [ULF60370.1]
  LDP80_03880 (MltC) [ULF61078.1]
  LDP80_06735 (MltF) [ULF59630.1]
GH23+CBM50+CBM50
  LDP80_23635 (MltD) [ULF57403.1]
GH24
  LDP80_01280 [ULF58631.1]
GH28
  LDP80_07030 [ULF59686.1]
  LDP80_22995 [ULF57288.1]
  LDP80_21475 [ULF57013.1]
GH31
  LDP80_00440 (YicI) [ULF58473.1]
  LDP80_19470 [ULF56648.1]
GH32
  LDP80_04750 [ULF59272.1]
  LDP80_21355 [ULF56990.1]
  LDP80_28530 [ULF58277.1]
GH33
  LDP80_13115 [ULF60784.1]
GH36
  LDP80_28630 [ULF58297.1]
GH37
  LDP80_10815 [ULF60371.1]
  LDP80_01290 [ULF58633.1]
GH42
  LDP80_26485 [ULF57910.1]
  LDP80_22315 [ULF57160.1]
GH43
  LDP80_24275 [ULF57518.1]
GH43+CBM91
  LDP80_28750 [ULF58321.1]
  LDP80_15470 [ULF55917.1]
  LDP80_03260 [ULF59001.1]
GH53
  LDP80_22320 [ULF57161.1]
GH63
  LDP80_03345 (YgjK) [ULF59016.1]
GH77
  LDP80_01905 (MalQ) [ULF58750.1]
GH78
  LDP80_14400 [ULF61023.1]
GH88
  LDP80_28725 [ULF58316.1]
  LDP80_18175 [ULF56418.1]
GH91
  LDP80_28525 [ULF58276.1]
GH102
  LDP80_05190 (MltA) [ULF59354.1]
GH103
  LDP80_05975 (MltB) [ULF59502.1]
GH104
  LDP80_08965 [ULF60042.1]
GH105
  LDP80_10295 [ULF60274.1]
  LDP80_07020 [ULF59685.1]
GH108
  LDP80_21815 [ULF57072.1]
  LDP80_24815 [ULF57621.1]
  LDP80_15195 [ULF55866.1]
  LDP80_19260 [ULF56611.1]
  LDP80_16780 [ULF56160.1]
GH127
  LDP80_00865 [ULF58554.1]
GH186
  LDP80_17370 (MdoG) [ULF56273.1]
  LDP80_14705 [ULF55773.1]
GHnc
  LDP80_29335 [ULF61462.1]
  LDP80_30250 [ULF61476.1]
  LDP80_00940 [ULF58568.1]
  LDP80_15895 [ULF55995.1]
  LDP80_17200 (YceG) [ULF56241.1]
GT2
  LDP80_01580 [ULF58688.1]
  LDP80_17365 (MdoH) [ULF56272.1]
  LDP80_00685 [ULF58519.1]
  LDP80_09280 [ULF60102.1]
  LDP80_23485 [ULF57375.1]
  LDP80_09285 [ULF60103.1]
  LDP80_09290 [ULF60104.1]
  LDP80_01135 (BcsA) [ULF58604.1]
  LDP80_01205 (BcsA) [ULF58616.1]
  LDP80_01505 (ArnC) [ULF58673.1]
  LDP80_09395 [ULF60123.1]
  LDP80_10055 [ULF60234.1]
  LDP80_09385 [ULF60121.1]
  LDP80_00750 [ULF58532.1]
  LDP80_00675 [ULF58517.1]
GT4
  LDP80_23495 [ULF57377.1]
  LDP80_00690 [ULF58520.1]
  LDP80_00695 [ULF58521.1]
  LDP80_18250 [ULF56431.1]
  LDP80_23490 [ULF57376.1]
  LDP80_09295 [ULF60105.1]
  LDP80_09390 [ULF60122.1]
GT4+GT2
  LDP80_26950 [ULF57996.1]
GT5
  LDP80_29675 (GlgA) [ULF61383.1]
  LDP80_01865 (GlgA) [ULF58742.1]
GT9
  LDP80_00730 (RfaF) [ULF58528.1]
  LDP80_00725 (RfaC) [ULF58527.1]
  LDP80_00700 (RfaQ) [ULF58522.1]
  LDP80_16450 [ULF61217.1]
  LDP80_00710 [ULF58524.1]
GT19
  LDP80_23795 (LpxB) [ULF57427.1]
GT20
  LDP80_10275 (OtsA) [ULF60270.1]
GT26
  LDP80_28060 (RffM) [ULF58194.1]
GT28
  LDP80_24375 (MurG) [ULF57538.1]
GT30
  LDP80_00680 (WaaA) [ULF58518.1]
GT35
  LDP80_29680 (GlgP) [ULF61384.1]
  LDP80_01870 (GlgP) [ULF58743.1]
  LDP80_01900 (MalP) [ULF58749.1]
GT51
  LDP80_23965 (MrcB) [ULF57460.1]
  LDP80_02745 (MtgA) [ULF58906.1]
  LDP80_06900 (PbpC) [ULF59662.1]
  LDP80_01940 (MrcA) [ULF58757.1]
GT56
  LDP80_28070 [ULF58196.1]
GT73
  LDP80_00720 [ULF58526.1]
GT83
  LDP80_01520 (ArnT) [ULF58676.1]
GT111+GT8
  LDP80_09375 [ULF60119.1]
GT119
  LDP80_24380 (FtsW) [ULF57539.1]
  LDP80_20485 (MrdB) [ULF56831.1]
GT120
  LDP80_28065 (WzyE) [ULF58195.1]
GT121
  LDP80_00715 [ULF58525.1]
GTnc
  LDP80_09305 [ULF60106.1]
PL2
  LDP80_17700 [ULF56335.1]
PL9
  LDP80_29025 [ULF58372.1]
PL17
  LDP80_10670 [ULF60349.1]
PL22
  LDP80_04760 [ULF61091.1]
  LDP80_04725 [ULF59267.1]
PL38
  LDP80_10675 [ULF60350.1]
  LDP80_10700 [ULF61155.1]
CE4
  LDP80_17760 (PuuE) [ULF56345.1]
CE8
  LDP80_19795 [ULF56711.1]
  LDP80_14565 [ULF61054.1]
CE9
  LDP80_20325 (NagA) [ULF56807.1]
CE11
  LDP80_24345 (LpxC) [ULF57532.1]
AA10+CBM73
  LDP80_26255 (GbpA) [ULF57865.1]
CBM34+GH13
  LDP80_22760 (MalZ) [ULF61286.1]
CBM41+CBM48+GH13
  LDP80_23980 (PulA) [ULF57463.1]
CBM48+GH13
  LDP80_29665 (GlgB) [ULF61381.1]
  LDP80_01850 (GlgB) [ULF58739.1]
  LDP80_13930 (TreZ) [ULF60933.1]
  LDP80_13920 (GlgX) [ULF60931.1]
  LDP80_01855 (GlgX) [ULF58740.1]
CBM50
  LDP80_13720 (LysM) [ULF60901.1]
  LDP80_08220 [ULF59905.1]
  LDP80_10385 (MepM) [ULF60292.1]
  LDP80_04315 [ULF59194.1]
  LDP80_05515 (NlpD) [ULF61096.1]